Organism: Natronosporangium hydrolyticum. Proteins placed by automatic annotation (unreviewed entries).

Member: glycine hydroxymethyltransferase (EC 2.1.2.1). Genes: glyA (JQS43_01890, A0A895YM25)
  (6R)-5,10-methylene-5,6,7,8-tetrahydrofolate + glycine + H2O = (6S)-5,6,7,8-tetrahydrofolate + L-serine [RHEA:15481]
Member: methylenetetrahydrofolate reductase (NADH) (EC 1.5.1.54); methylenetetrahydrofolate reductase [NAD(P)H] (EC 1.5.1.20). Genes: metF (JQS43_08280, A0A895YEJ3)
  (6S)-5-methyl-5,6,7,8-tetrahydrofolate + NAD(+) = (6R)-5,10-methylene-5,6,7,8-tetrahydrofolate + NADH + H(+) [RHEA:19821]
Member: methenyltetrahydrofolate cyclohydrolase (EC 3.5.4.9); methylenetetrahydrofolate dehydrogenase (NADP(+)) (EC 1.5.1.5). Genes: folD (JQS43_09545, A0A895YFZ4), folD (JQS43_04530, A0A895YNC5)
  (6R)-5,10-methenyltetrahydrofolate + H2O = (6R)-10-formyltetrahydrofolate + H(+) [RHEA:23700]
  (6R)-5,10-methylene-5,6,7,8-tetrahydrofolate + NADP(+) = (6R)-5,10-methenyltetrahydrofolate + NADPH [RHEA:22812]

Pathway: tetrahydrofolate interconversion (one-carbon metabolism) in Natronosporangium hydrolyticum.
